GMP biosynthesis via salvage pathway in Dellaglioa algida DSM 15638

Class: Purine metabolism. Proteins placed by automatic annotation (unreviewed entries).

Sub-pathway: GMP from guanine
Step 1 of 1: hypoxanthine phosphoribosyltransferase (EC 2.4.2.8). Genes: FC66_GL001309 (A0A0R1HR15)
  IMP + diphosphate = hypoxanthine + 5-phospho-alpha-D-ribose 1-diphosphate [RHEA:17973]
  GMP + diphosphate = guanine + 5-phospho-alpha-D-ribose 1-diphosphate [RHEA:25424]
